One subsystem of Lactobacillus acidifarinae DSM 19394 (Tjmoutinho/Lactobacillus), a genome-scale metabolic model of Levilactobacillus acidifarinae DSM 19394 = JCM 15949: 4 reactions and 3 genes.
The model file names no subsystems; reactions are grouped by the subsystem or pathway that their identifiers have in BiGG, VMH, KEGG or MetaCyc, so a group may be only a fragment of its pathway.

1. rxn04779, EC 3.5.4.-
   H2O + H+ + Cyromazine <=> NH3 + N-Cyclopropylammeline  (cytosol)
   Genes: 1423715_._3_._peg_._779

2. rxn04780, EC 3.5.4.-
   H2O + H+ + N-Cyclopropylammeline <=> NH3 + N-Cyclopropylammelide  (cytosol)
   Genes: 1423715_._3_._peg_._779

3. rxn04781, EC 3.5.4.-
   H2O + H+ + N-Cyclopropylammelide <=> Cyanuric acid + Cyclopropylamine  (cytosol)
   Genes: 1423715_._3_._peg_._779

4. biuret amidohydrolase, EC 3.5.1.84
   H2O + Biuret <=> NH3 + Allophanate  (cytosol)
   Genes: 1423715_._3_._peg_._1565 or 1423715_._3_._peg_._794

Genes: 1423715_._3_._peg_._779, 1423715_._3_._peg_._1565, 1423715_._3_._peg_._794

Subsystem: Atrazine degradation